One subsystem of EMBL GEMs Nocardiopsis chromatogenes YIM 90109, a genome-scale metabolic model of Nocardiopsis chromatogenes YIM 90109: 4 reactions and 4 genes.
The model file names no subsystems; reactions are grouped by the subsystem or pathway that their identifiers have in BiGG, VMH, KEGG or MetaCyc, so a group may be only a fragment of its pathway.

reaction | equation | compartment | EC | gene rule | PMID
2-oxoglutarate synthase (rev) | 2-Oxoglutarate + Coenzyme A + H+ + Oxidized ferredoxin → CO2 + Succinyl-CoA + Reduced ferredoxin | cytosol | 1.2.7.3 | - | -
Pyruvate carboxylase | ATP + Bicarbonate + Pyruvate → ADP + H+ + Oxaloacetate + Phosphate | cytosol | 6.4.1.1 | WP_017623569.1 | -
Pyruvate dehydrogenase (dihydrolipoamide dehydrogenase) reversible | Nicotinamide adenine dinucleotide + Dihydrolipoamide → H+ + Nicotinamide adenine dinucleotide - reduced + Lipoamide | cytosol | 1.8.1.4 | WP_017624352.1 or (WP_017623765.1 and WP_017626023.1) | -
Oxoglutarate dehydrogenase (lipoamide) | 2-Oxoglutarate + H+ + Lipoamide ⇌ CO2 + S Succinyldihydrolipoamide | cytosol | 1.2.4.2 | - | -

Subsystem: TCA cycle